Wood Ljungadhl Pathway in Romboutsia timonensis Marseille P326
Subsystem of EMBL GEMs Romboutsia timonensis Marseille P326, a genome-scale metabolic model of Romboutsia timonensis Marseille P326. It holds 3 reactions and 3 genes.
The model file names no subsystems; reactions are grouped by the subsystem or pathway that their identifiers have in BiGG, VMH, KEGG or MetaCyc, so a group may be only a fragment of its pathway.

- CO2 + CoA + H+ + Ferredoxin (reduced form 4:2) + Methylcorrinoid iron sulfur protein -> Acetyl-CoA + H2O + Ferredoxin (oxidized form 4:2) + Corrinoid Iron sulfur protein in the cytosol. CODH/Acetyl-CoA synthase (Wood-Ljundahl), no gene assigned.
- 5-Methyltetrahydrofolate + Corrinoid Iron sulfur protein <-> 5,6,7,8-Tetrahydrofolate + Methylcorrinoid iron sulfur protein in the cytosol. Methyltetrahydrofolate:corrinoid/iron-sulfur protein methyltransferase (MeTr), encoded by acsE [WP_071119426_1].
- H+ + 5,10-Methylenetetrahydrofolate + 2 NADH + Ferredoxin (oxidized form 4:2) <-> 5-Methyltetrahydrofolate + 2 NAD+ + Ferredoxin (reduced form 4:2) in the cytosol. 5,10-methylenetetrahydrofolate reductase (Ferredoxin) Electron bifurcating, encoded by BN7997_RS03080 [WP_071119420_1] and BN7997_RS03085 [WP_071119421_1].

Genes: acsE, BN7997_RS03080, BN7997_RS03085